One subsystem of EMBL GEMs Lactobacillus silagei JCM 19001 IWT126, a genome-scale metabolic model of Lactobacillus silagei JCM 19001 IWT126: 11 reactions and 9 genes.
The model file names no subsystems; reactions are grouped by the subsystem or pathway that their identifiers have in BiGG, VMH, KEGG or MetaCyc, so a group may be only a fragment of its pathway.

1. Formate-tetrahydrofolate ligase, EC 6.3.4.3
   ATP + Formate + 5,6,7,8-Tetrahydrofolate => 10-Formyltetrahydrofolate + ADP + Phosphate  (cytosol)
   Genes: WP_089136596.1 or WP_089137128.1 or WP_089137150.1

2. Methenyltetrahydrofolate cyclohydrolase, EC 3.5.4.9
   H2O + 5,10-Methenyltetrahydrofolate <=> 10-Formyltetrahydrofolate + H+  (cytosol)
   Genes: WP_089136596.1 or WP_089137128.1 or WP_089137150.1

3. Glycolaldehyde dehydrogenase, EC 1.2.1.21
   Glycolaldehyde + H2O + NAD+ => Glycolate + 2 H+ + NADH  (cytosol)
   Genes: WP_089136075.1

4. 2-amino-4-hydroxy-6-hydroxymethyldihydropteridine diphosphokinase
   ATP + 2 Amino 4 hydroxy 6 hydroxymethyl 7 8 dihydropteridine => AMP + H+ + 2 Amino 4 hydroxy 6 hydroxymethyl 7 8 dihydropteridine diphosphate  (cytosol)
   Genes: WP_089136826.1

5. Dihydropteroate synthase, EC 2.5.1.15
   4-Aminobenzoate + 2 Amino 4 hydroxy 6 hydroxymethyl 7 8 dihydropteridine diphosphate => Dihydropteroate + Diphosphate  (cytosol)
   Genes: WP_089136824.1

6. Methylenetetrahydrofolate dehydrogenase (NADP), EC 1.5.1.5
   5,10-Methylenetetrahydrofolate + NADP+ <=> 5,10-Methenyltetrahydrofolate + NADPH  (cytosol)
   Genes: WP_089136596.1 or WP_089137150.1

7. Tetrahydrofolate aminomethyltransferase, EC 2.1.2.10
   H2O + 5,10-Methenyltetrahydrofolate => 5-Formyltetrahydrofolate + H+  (cytosol)
   Genes: WP_054654093.1

8. 5 formethyltetrahydrofolate cyclo ligase, EC 6.3.3.2
   5-Formyltetrahydrofolate + ATP => ADP + 5,10-Methenyltetrahydrofolate + Phosphate  (cytosol)
   Genes: WP_089136618.1

9. Methylenetetrahydrofolate dehydrogenase  NAD, EC 1.5.1.15
   5,10-Methylenetetrahydrofolate + NAD+ => 5,10-Methenyltetrahydrofolate + NADH  (cytosol)
   Genes: WP_089136596.1

10. 5,10-methylenetetrahydrofolate reductase (NADH), EC 1.5.1.20
   2 H+ + 5,10-Methylenetetrahydrofolate + NADH => 5-Methyltetrahydrofolate + NAD+  (cytosol)
   Genes: WP_054655666.1

11. 5,10-methylenetetrahydrofolate reductase (NADH), EC 1.5.1.20
   H+ + 5,10-Methylenetetrahydrofolate + NADH => 5-Methyltetrahydrofolate + NAD+  (cytosol)
   Genes: WP_054655666.1

Genes: WP_089136824.1, WP_089136618.1, WP_089136596.1, WP_089137128.1, WP_089137150.1, WP_089136075.1, WP_089136826.1, WP_054655666.1, WP_054654093.1

Subsystem: Folate Metabolism